Carbohydrate-active enzymes of one genome, by CAZy family (locus or protein name [GenBank protein]).
Glycoside Hydrolases (GH) in 68 proteins; GlycosylTransferases (GT) in 46 proteins; Polysaccharide Lyases (PL) in 1 proteins; Carbohydrate Esterases (CE) in 5 proteins; Carbohydrate-Binding Modules (CBM) in 13 proteins

GH1 (8): Q770_07475 [AIG82205.1]; Q770_26390 [AIG85582.1]; Q770_27620 [AIG85813.1]; Q770_24865 [AIG85336.1]; Q770_23860 [AIG85148.1]; Q770_24780 [AIG85319.1]; Q770_11420 [AIG82913.1]; Q770_23425 [AIG85064.1]
GH2 (2): Q770_04365 [AIG85963.1]; Q770_05555 (LacZ) [AIG81859.1]
GH3 (2): Q770_27660 [AIG85821.1]; Q770_10075 [AIG82657.1]
GH4 (7): Q770_16815 [AIG83880.1]; Q770_04300 [AIG81640.1]; Q770_05990 [AIG81939.1]; Q770_03895 [AIG81568.1]; Q770_17515 [AIG84012.1]; Q770_19975 [AIG84440.1]; Q770_19610 [AIG84373.1]
GH5+CBM35 (1): Q770_24775 [AIG85318.1]
GH8 (2): Q770_20615 [AIG84559.1]; Q770_20655 [AIG84567.1]
GH13 (4): Q770_20380 (MalS) [AIG84519.1]; Q770_03125 [AIG81443.1]; Q770_06820 [AIG82078.1]; Q770_16805 [AIG83878.1]
GH18 (1): Q770_03725 [AIG81534.1]
GH19 (1): Q770_25745 [AIG85486.1]
GH23 (5): Q770_23155 (MltC) [AIG85015.1]; Q770_17805 [AIG84068.1]; Q770_09265 (EmtA) [AIG82505.1]; Q770_25965 [AIG85522.1]; Q770_15825 [AIG83718.1]
GH23+CBM50+CBM50 (1): Q770_14675 (MltD) [AIG83502.1]
GH24 (1): Q770_03475 [AIG81496.1]
GH31 (2): Q770_11390 [AIG82907.1]; Q770_19965 [AIG84438.1]
GH32 (2): Q770_23800 [AIG85136.1]; Q770_13205 [AIG83234.1]
GH36 (1): Q770_19005 [AIG84274.1]
GH37 (2): Q770_09255 (TreA) [AIG82503.1]; Q770_20715 (TreF) [AIG84578.1]
GH42 (2): Q770_16995 [AIG83914.1]; Q770_13605 [AIG83309.1]
GH43 (1): Q770_15245 [AIG83607.1]
GH43+CBM91 (2): Q770_16490 [AIG83838.1]; Q770_23005 [AIG86225.1]
GH53 (1): Q770_13610 [AIG83310.1]
GH77 (1): Q770_21200 (MalQ) [AIG84659.1]
GH78 (2): Q770_06745 [AIG86022.1]; Q770_07085 [AIG82130.1]
GH102 (1): Q770_24285 (MltA) [AIG85224.1]
GH103 (1): Q770_24945 [AIG85352.1]
GH105 (1): Q770_03275 [AIG81470.1]
GH186 (2): Q770_10280 (MdoG) [AIG82698.1]; Q770_07385 (MdoD) [AIG82187.1]
GHnc (7): Q770_01975 [AIG86696.1]; Q770_00155 [AIG86359.1]; Q770_02880 [AIG85914.1]; Q770_20385 [AIG84520.1]; Q770_04505 (fragment) [AIG85973.1]; Q770_04510 (fragment) [AIG85974.1]; Q770_10120 [AIG82666.1]
GT2 (10): Q770_20185 [AIG84481.1]; Q770_02560 [AIG85886.1]; Q770_04395 [AIG85967.1]; Q770_20900 [AIG84601.1]; Q770_10275 [AIG82697.1]; Q770_17470 [AIG84003.1]; Q770_20645 (BcsA) [AIG84565.1]; Q770_20195 [AIG84483.1]; Q770_02575 [AIG85889.1]; Q770_20260 [AIG84496.1]
GT4 (7): Q770_02475 [AIG85876.1]; Q770_20205 [AIG84485.1]; Q770_20200 [AIG84484.1]; Q770_02465 [AIG81372.1]; Q770_10670 [AIG86084.1]; Q770_02565 (fragment) [AIG85887.1]; Q770_02470 (fragment) [AIG85875.1]
GT4+GT2 (1): Q770_16510 [AIG86140.1]
GT5 (1): Q770_21160 (GlgA) [AIG84651.1]
GT9 (5): Q770_20240 [AIG84492.1]; Q770_20220 [AIG84488.1]; Q770_09685 [AIG82582.1]; Q770_20235 [AIG84491.1]; Q770_20210 [AIG84486.1]
GT19 (1): Q770_14835 (LpxB) [AIG83526.1]
GT20 (1): Q770_03260 [AIG81467.1]
GT26 (1): Q770_18540 [AIG84192.1]
GT28 (1): Q770_15350 (MurG) [AIG83627.1]
GT30 (1): Q770_20190 [AIG84482.1]
GT35 (3): Q770_10615 [AIG82762.1]; Q770_21195 [AIG84658.1]; Q770_21165 [AIG84652.1]
GT51 (4): Q770_22050 (MtgA) [AIG84821.1]; Q770_14990 (MrcB) [AIG83556.1]; Q770_26135 [AIG85555.1]; Q770_21300 (MrcA) [AIG84678.1]
GT56 (1): Q770_18550 [AIG84194.1]
GT73 (1): Q770_20230 [AIG84490.1]
GT83 (1): Q770_20915 [AIG84604.1]
GT111+GT8 (1): Q770_02545 [AIG85883.1]
GT119 (2): Q770_15355 [AIG83628.1]; Q770_12370 [AIG83077.1]
GT120 (1): Q770_18545 [AIG84193.1]
GT121 (1): Q770_20225 [AIG84489.1]
PL22 (1): Q770_23775 [AIG85131.1]
CE4 (1): Q770_06540 [AIG82029.1]
CE4+GH153 (1): Q770_17465 (PgaB) [AIG84002.1]
CE8 (1): Q770_11740 [AIG82971.1]
CE9 (1): Q770_12210 (NagA) [AIG83052.1]
CE11 (1): Q770_15320 (LpxC) [AIG83621.1]
CBM34+GH13 (1): Q770_14060 [AIG83395.1]
CBM41+CBM48+GH13 (1): Q770_15005 [AIG83559.1]
CBM48+GH13 (2): Q770_21145 [AIG84648.1]; Q770_21150 [AIG84649.1]
CBM50 (4): Q770_06220 [AIG81970.1]; Q770_24600 (NlpD) [AIG85286.1]; Q770_23515 [AIG85081.1]; Q770_09605 [AIG82571.1]

Together, these records describe Klebsiella pneumoniae subsp. pneumoniae PittNDM01.